Organism: Candidatus Doolittlea endobia. Proteins placed by automatic annotation (unreviewed entries).

Sub-pathway: FMN from riboflavin (ATP route)
Step 1 of 1: riboflavin kinase (EC 2.7.1.26); FAD synthase (EC 2.7.7.2). Genes: ribF (MHIR_DE00135, A0A143WRV0)
  riboflavin + ATP = FMN + ADP + H(+) [RHEA:14357]
  FMN + ATP + H(+) = FAD + diphosphate [RHEA:17237]

Pathway: FMN biosynthesis (cofactor biosynthesis) in Candidatus Doolittlea endobia.
